AGORA2 Bacteroides cellulosilyticus ERR2221262: Starch and sucrose metabolism
Organism: Bacteroides cellulosilyticus ERR2221262
20 reactions and 48 genes.

reaction | equation | compartment | EC | gene rule | PMID
Alpha-Amylase, Extracellular (Glygn2 -> Glygn4), periplasmatic | glycogen, structure 2 (glycogenin-1,6-{7[1,4-Glc], 4[1,4-Glc]}) + 8 H2O => 8 D-glucose + glycogen, structure 4 (glycogenin-1,6-{2[1,4-Glc], [1,4-Glc]}) | periplasm | - | - | -
Oligo-1, 6-Glucosidase (Glygn4 -> Glygn5), Extracellular, periplasmatic | glycogen, structure 4 (glycogenin-1,6-{2[1,4-Glc], [1,4-Glc]}) + H2O => D-glucose + glycogen, structure 5 (glycogenin-2[1,4-Glc]) | periplasm | - | - | -
Glucoamylase, Extracellular (Glygn5 -> Malt), periplasmatic | glycogen, structure 5 (glycogenin-2[1,4-Glc]) + H2O => Tyr-194 of apo-glycogenin protein (primer for glycogen synthesis) + Maltose | periplasm | - | - | -
Amylopectin hydrolysis, periplasmatic | Amylopectin, 900 repeat units + 299 H2O => 300 maltotriose | periplasm | - | - | -
amylose hydrolysis by alpha-1,4-amylase, periplasmatic | amylose (n=300 repeat units, alpha-1,4-glc) + 199 H2O => 100 D-glucose + 100 Maltose | periplasm | - | - | -
1,4-beta-D-Glucan glucohydrolase | cellobiose + H2O => 2 D-glucose | cytosol | 3.2.1.21 | ERR2221262.contigs.RAST.CDS.2026 or ERR2221262.contigs.RAST.CDS.5076 or ERR2221262.contigs.RAST.CDS.5066 or ERR2221262.contigs.RAST.CDS.3583 or ERR2221262.contigs.RAST.CDS.3458 or ERR2221262.contigs.RAST.CDS.3995 or ERR2221262.contigs.RAST.CDS.2025 or ERR2221262.contigs.RAST.CDS.3941 or ERR2221262.contigs.RAST.CDS.5245 or ERR2221262.contigs.RAST.CDS.4920 or ERR2221262.contigs.RAST.CDS.3948 or ERR2221262.contigs.RAST.CDS.2030 or ERR2221262.contigs.RAST.CDS.3252 or ERR2221262.contigs.RAST.CDS.5064 or ERR2221262.contigs.RAST.CDS.4808 or ERR2221262.contigs.RAST.CDS.4947 or ERR2221262.contigs.RAST.CDS.2686 or ERR2221262.contigs.RAST.CDS.5426 or ERR2221262.contigs.RAST.CDS.4690 or ERR2221262.contigs.RAST.CDS.3519 or ERR2221262.contigs.RAST.CDS.371 or ERR2221262.contigs.RAST.CDS.743 or ERR2221262.contigs.RAST.CDS.5073 or ERR2221262.contigs.RAST.CDS.2964 or ERR2221262.contigs.RAST.CDS.2060 | -
beta-glucosidase (methyl-alpha-D-glucoside) | H2O + alpha-Methyl-D-glucoside <=> D-glucose + methanol | cytosol | 3.2.1.21 | ERR2221262.contigs.RAST.CDS.2964 or ERR2221262.contigs.RAST.CDS.2060 or ERR2221262.contigs.RAST.CDS.5073 or ERR2221262.contigs.RAST.CDS.743 or ERR2221262.contigs.RAST.CDS.4690 or ERR2221262.contigs.RAST.CDS.3519 or ERR2221262.contigs.RAST.CDS.371 or ERR2221262.contigs.RAST.CDS.5426 or ERR2221262.contigs.RAST.CDS.5064 or ERR2221262.contigs.RAST.CDS.4808 or ERR2221262.contigs.RAST.CDS.4947 or ERR2221262.contigs.RAST.CDS.2686 or ERR2221262.contigs.RAST.CDS.3252 or ERR2221262.contigs.RAST.CDS.3948 or ERR2221262.contigs.RAST.CDS.2030 or ERR2221262.contigs.RAST.CDS.5245 or ERR2221262.contigs.RAST.CDS.4920 or ERR2221262.contigs.RAST.CDS.3941 or ERR2221262.contigs.RAST.CDS.2025 or ERR2221262.contigs.RAST.CDS.3995 or ERR2221262.contigs.RAST.CDS.3458 or ERR2221262.contigs.RAST.CDS.3583 or ERR2221262.contigs.RAST.CDS.5076 or ERR2221262.contigs.RAST.CDS.5066 or ERR2221262.contigs.RAST.CDS.2026 | -
beta-glucosidase | H2O + beta-Methylglucoside <=> D-glucose + methanol | cytosol | 3.2.1.21 | ERR2221262.contigs.RAST.CDS.3252 or ERR2221262.contigs.RAST.CDS.2030 or ERR2221262.contigs.RAST.CDS.3948 or ERR2221262.contigs.RAST.CDS.5426 or ERR2221262.contigs.RAST.CDS.5064 or ERR2221262.contigs.RAST.CDS.2686 or ERR2221262.contigs.RAST.CDS.4947 or ERR2221262.contigs.RAST.CDS.4808 or ERR2221262.contigs.RAST.CDS.3458 or ERR2221262.contigs.RAST.CDS.3995 or ERR2221262.contigs.RAST.CDS.3583 or ERR2221262.contigs.RAST.CDS.5076 or ERR2221262.contigs.RAST.CDS.5066 or ERR2221262.contigs.RAST.CDS.2026 or ERR2221262.contigs.RAST.CDS.5245 or ERR2221262.contigs.RAST.CDS.3941 or ERR2221262.contigs.RAST.CDS.4920 or ERR2221262.contigs.RAST.CDS.2025 or ERR2221262.contigs.RAST.CDS.5073 or ERR2221262.contigs.RAST.CDS.2060 or ERR2221262.contigs.RAST.CDS.2964 or ERR2221262.contigs.RAST.CDS.743 or ERR2221262.contigs.RAST.CDS.371 or ERR2221262.contigs.RAST.CDS.4690 or ERR2221262.contigs.RAST.CDS.3519 | -
Maltose phosphorylase | Maltose + phosphate <=> beta D-Glucose 1-phosphate + D-glucose | cytosol | 2.4.1.8 | ERR2221262.contigs.RAST.CDS.2492 and ERR2221262.contigs.RAST.CDS.2492 | -
alpha,alpha-Trehalose:orthophosphate beta-D-glucosyltransferase | phosphate + Trehalose <=> beta D-Glucose 1-phosphate + D-glucose | cytosol | 2.4.1.64 | ERR2221262.contigs.RAST.CDS.2492 and ERR2221262.contigs.RAST.CDS.2492 | -
beta-fructofuranosidase | H2O + Sucrose 6-phosphate => D-Fructose + D-Glucose 6-phosphate | cytosol | 3.2.1.26 | ERR2221262.contigs.RAST.CDS.1851 or ERR2221262.contigs.RAST.CDS.3460 or ERR2221262.contigs.RAST.CDS.2450 | -
glycogen phosphorylase | Glycogen + phosphate => D-Glucose 1-phosphate | cytosol | - | ERR2221262.contigs.RAST.CDS.4221 | -
Maltodextrin Glucosidase (Maltotriose) | H2O + maltotriose => D-glucose + Maltose | cytosol | 3.2.1.20 | - | -
Amylomaltase (maltotriose) | Maltose + maltotriose => D-glucose + Maltotetraose | cytosol | 2.4.1.25 | ERR2221262.contigs.RAST.CDS.2821 | -
Amylomaltase (maltotetraose) | Maltose + Maltotetraose => D-glucose + maltopentaose | cytosol | 2.4.1.25 | ERR2221262.contigs.RAST.CDS.2821 | -
Amylomaltase (maltopentaose) | Maltose + maltopentaose => D-glucose + Maltohexaose | cytosol | 2.4.1.25 | ERR2221262.contigs.RAST.CDS.2821 | -
Amylomaltase (maltohexaose) | Maltose + Maltohexaose => D-glucose + maltoheptaose | cytosol | 2.4.1.25 | ERR2221262.contigs.RAST.CDS.2821 | -
Alpha-Glucosidase | H2O + Maltose => 2 D-glucose | cytosol | 3.2.1.20 | (ERR2221262.contigs.RAST.CDS.1756 or ERR2221262.contigs.RAST.CDS.3348 or ERR2221262.contigs.RAST.CDS.5424 or ERR2221262.contigs.RAST.CDS.3390 or ERR2221262.contigs.RAST.CDS.2338 or ERR2221262.contigs.RAST.CDS.2329 or ERR2221262.contigs.RAST.CDS.1231 or ERR2221262.contigs.RAST.CDS.412 or ERR2221262.contigs.RAST.CDS.615) or (ERR2221262.contigs.RAST.CDS.723 or ERR2221262.contigs.RAST.CDS.3179 or ERR2221262.contigs.RAST.CDS.3441 or ERR2221262.contigs.RAST.CDS.616 or ERR2221262.contigs.RAST.CDS.3174) | -
maltose O-acetyltransferase | Acetyl-CoA + Maltose <=> Acetyl-maltose + CoA | cytosol | 2.3.1.79 | ERR2221262.contigs.RAST.CDS.1686 or ERR2221262.contigs.RAST.CDS.5503 or ERR2221262.contigs.RAST.CDS.2293 | -
pullulane hydrolysis by alpha-1,6 pullulanase and alpha-amylase, periplasmatic | 399 H2O + pullulan (n=1200 repeat units, alpha-1,4 and alph-1,6 bounds) => 400 maltotriose | periplasm | - | - | -

Genes: ERR2221262.contigs.RAST.CDS.2821, ERR2221262.contigs.RAST.CDS.2026, ERR2221262.contigs.RAST.CDS.5076, ERR2221262.contigs.RAST.CDS.5066, ERR2221262.contigs.RAST.CDS.3583, ERR2221262.contigs.RAST.CDS.3458, ERR2221262.contigs.RAST.CDS.3995, ERR2221262.contigs.RAST.CDS.2025, ERR2221262.contigs.RAST.CDS.3941, ERR2221262.contigs.RAST.CDS.5245, ERR2221262.contigs.RAST.CDS.4920, ERR2221262.contigs.RAST.CDS.3948, ERR2221262.contigs.RAST.CDS.2030, ERR2221262.contigs.RAST.CDS.3252, ERR2221262.contigs.RAST.CDS.5064, ERR2221262.contigs.RAST.CDS.4808, ERR2221262.contigs.RAST.CDS.4947, ERR2221262.contigs.RAST.CDS.2686, ERR2221262.contigs.RAST.CDS.5426, ERR2221262.contigs.RAST.CDS.4690, ERR2221262.contigs.RAST.CDS.3519, ERR2221262.contigs.RAST.CDS.371, ERR2221262.contigs.RAST.CDS.743, ERR2221262.contigs.RAST.CDS.5073, ERR2221262.contigs.RAST.CDS.2964, ERR2221262.contigs.RAST.CDS.2060, ERR2221262.contigs.RAST.CDS.1851, ERR2221262.contigs.RAST.CDS.3460, ERR2221262.contigs.RAST.CDS.2450, ERR2221262.contigs.RAST.CDS.4221, ERR2221262.contigs.RAST.CDS.1756, ERR2221262.contigs.RAST.CDS.3348, ERR2221262.contigs.RAST.CDS.5424, ERR2221262.contigs.RAST.CDS.3390, ERR2221262.contigs.RAST.CDS.2338, ERR2221262.contigs.RAST.CDS.2329, ERR2221262.contigs.RAST.CDS.1231, ERR2221262.contigs.RAST.CDS.412, ERR2221262.contigs.RAST.CDS.615, ERR2221262.contigs.RAST.CDS.723, ERR2221262.contigs.RAST.CDS.3179, ERR2221262.contigs.RAST.CDS.3441, ERR2221262.contigs.RAST.CDS.616, ERR2221262.contigs.RAST.CDS.3174, ERR2221262.contigs.RAST.CDS.1686, ERR2221262.contigs.RAST.CDS.5503, ERR2221262.contigs.RAST.CDS.2293, ERR2221262.contigs.RAST.CDS.2492